# Benzoate degradation - Flavobacterium galactosidilyticum
KEGG pathway fgc00362
Organism: Flavobacterium galactosidilyticum (Prokaryotes > Bacteria > Bacteroidota > Flavobacterium)
Derived from the reference map by orthology, which does not show that the pathway is active here.
Class: Metabolism > Xenobiotics biodegradation and metabolism

Reactions:
- Cyclohexane-1-carboxylate => trans-4-Hydroxycyclohexanecarboxylate. Cyclohexane-1-carboxylate + 2 Reduced ferredoxin + Oxygen + 2 H+ <=> trans-4-Hydroxycyclohexanecarboxylate + 2 Oxidized ferredoxin + H2O (R13327, EC 1.14.15.40). Catalysed by ferredoxin, 2Fe-2S: LNP27_02900.
- 3-Oxoadipyl-CoA => Succinyl-CoA + Acetyl-CoA. Succinyl-CoA + Acetyl-CoA <=> CoA + 3-Oxoadipyl-CoA (R00829, EC 2.3.1.16). Catalysed by acetyl-CoA acyltransferase: LNP27_08205.
- 3-Hydroxypimeloyl-CoA => 3-Oxopimeloyl-CoA. 3-Hydroxypimeloyl-CoA + NAD+ <=> 3-Oxopimeloyl-CoA + NADH + H+ (R05305, EC 1.1.1.35). Catalysed by 3-hydroxyacyl-CoA dehydrogenase: LNP27_08210.
- 3-Oxopimeloyl-CoA => Glutaryl-CoA. 3-Oxopimeloyl-CoA + CoA <=> Glutaryl-CoA + Acetyl-CoA (R05586, EC 2.3.1.16). Catalysed by acetyl-CoA acyltransferase: LNP27_08205.
- Glutaryl-CoA => Crotonoyl-CoA. Glutaryl-CoA + Electron-transferring flavoprotein <=> Crotonoyl-CoA + Reduced electron-transferring flavoprotein + CO2 (R02488, EC 1.3.8.6). Catalysed by glutaryl-CoA dehydrogenase: LNP27_02890.
- (S)-3-Hydroxybutanoyl-CoA => Acetoacetyl-CoA. (S)-3-Hydroxybutanoyl-CoA + NADP+ <=> Acetoacetyl-CoA + NADPH + H+ (R01976, EC 1.1.1.157). Catalysed by 3-hydroxybutyryl-CoA dehydrogenase: LNP27_12395.
- Acetoacetyl-CoA => Acetyl-CoA. 2 Acetyl-CoA <=> CoA + Acetoacetyl-CoA (R00238, EC 2.3.1.16, 2.3.1.9). Catalysed by acetyl-CoA C-acetyltransferase: LNP27_12885; acetyl-CoA acyltransferase: LNP27_08205.
